Organism: Miscanthus sinensis
Source: MapMan bin assignment (PLAZA 5.0)

Genes assigned to this bin (6):
MisinT525900, Misin05G036700, Misin17G208200, Misin05G383600, Misin06G387900, Misin16G205700

MapMan bin: Protein modification > targeting peptide maturation > mitochondrion > MPP mitochondrial signal peptidase heterodimer > subunit alpha
Identifier: 18.11.2.2.1
Parent bin: Protein modification > targeting peptide maturation > mitochondrion > MPP mitochondrial signal peptidase heterodimer
